NAD(+) biosynthesis in Flavobacterium subsaxonicum WB 4.1-42 = DSM 21790

Class: Cofactor biosynthesis. Proteins placed by automatic annotation (unreviewed entries).

Sub-pathway: quinolinate from L-kynurenine
Step 1 of 3: kynurenine 3-monooxygenase (EC 1.14.13.9). Genes: kmo (Q766_14200, A0A0A2MKM9)
  L-kynurenine + NADPH + O2 + H(+) = 3-hydroxy-L-kynurenine + NADP(+) + H2O [RHEA:20545]
Step 2 of 3: kynureninase (EC 3.7.1.3). Genes: kynU (Q766_04520, A0A0A2MRZ4)
  3-hydroxy-L-kynurenine + H2O = 3-hydroxyanthranilate + L-alanine + H(+) [RHEA:25143]
  L-kynurenine + H2O = anthranilate + L-alanine + H(+) [RHEA:16813]
Step 3 of 3: 3-hydroxyanthranilate 3,4-dioxygenase (EC 1.13.11.6). Genes: nbaC (Q766_16425, A0A0A2MHP6)
  3-hydroxyanthranilate + O2 = (2Z,4Z)-2-amino-3-carboxymuconate 6-semialdehyde [RHEA:17953]

Sub-pathway: nicotinate D-ribonucleotide from quinolinate
Step 1 of 1: nicotinate-nucleotide diphosphorylase (carboxylating) (EC 2.4.2.19). Genes: Q766_12220 (A0A0A2MWD7)
  nicotinate beta-D-ribonucleotide + CO2 + diphosphate = quinolinate + 5-phospho-alpha-D-ribose 1-diphosphate + 2 H(+) [RHEA:12733]

Sub-pathway: deamido-NAD(+) from nicotinate D-ribonucleotide
Step 1 of 1: nicotinate-nucleotide adenylyltransferase (EC 2.7.7.18). Genes: nadD (Q766_16280, A0A0A2MGJ9)
  nicotinate beta-D-ribonucleotide + ATP + H(+) = deamido-NAD(+) + diphosphate [RHEA:22860]

Sub-pathway: NAD(+) from deamido-NAD(+) (ammonia route)
Step 1 of 1: NAD(+) synthase (EC 6.3.1.5). Genes: Q766_14350 (A0A0A2MV26)
  deamido-NAD(+) + NH4(+) + ATP = AMP + diphosphate + NAD(+) + H(+) [RHEA:21188]
